Organism: Bos taurus

Inferred computationally, by protein orthology, from the curated human pathway; names of forms and residue numbers follow that pathway's proteins.

Steps, following the curated links (steps without a link are placed after those that make their inputs):

Reaction 1: SEMA4D interacts with Plexin-B1:ErbB2
Inputs: SEMA4D dimer [plasma membrane] + Plexin-B1:ErbB2 [plasma membrane] + ATP [cytosol]
Outputs: SEMA4D:ERBB2:p-Y-PLXNB1 [plasma membrane] + ADP [cytosol]
Catalysed by: Plexin-B1:ErbB2 [plasma membrane], protein tyrosine kinase activity (active unit: ERBB2) (EC 2.7.10.2)
Where:
  SEMA4D dimer = complex of 2 SEMA4D
  Plexin-B1:ErbB2 = complex of ERBB2, PLXNB1
  SEMA4D:ERBB2:p-Y-PLXNB1 = complex of SEMA4D dimer, ERBB2:p-Y-PLXNB1
  ERBB2:p-Y-PLXNB1 = complex of ERBB2, phospho-PLXNB1
  phospho-PLXNB1: with O4'-phospho-L-tyrosine
PMID: 18025083, 15210733
Followed by: step 2

Reaction 2: LARG and PDZ-RhoGEF binds to Plexin-B1
Inputs: ARHGEF11,ARHGEF12 [cytosol] + SEMA4D:ERBB2:p-Y-PLXNB1:RND1 [plasma membrane]
Outputs: SEMA4D:ERBB2:p-Y-PLXNB1:RND1:ARHGEF11,ARHGEF12 [plasma membrane]
Where:
  ARHGEF11,ARHGEF12 = any of ARHGEF11, ARHGEF12
  SEMA4D:ERBB2:p-Y-PLXNB1:RND1 = complex of SEMA4D:ERBB2:p-Y-PLXNB1, RND1
  SEMA4D:ERBB2:p-Y-PLXNB1:RND1:ARHGEF11,ARHGEF12 = complex of ARHGEF11,ARHGEF12, SEMA4D:ERBB2:p-Y-PLXNB1:RND1
PMID: 12196628, 12220504, 12730235, 15210733
Followed by: step 3

Reaction 3: Activation of Rho by LARG and PDZ-RhoGEF
Inputs: GTP [cytosol] + RhoA,B,C:GDP [plasma membrane]
Outputs: GDP [cytosol] + RHOA/B/C:GTP [plasma membrane]
Catalysed by: SEMA4D:ERBB2:p-Y-PLXNB1:RND1:ARHGEF11,ARHGEF12 [plasma membrane], guanyl-nucleotide exchange factor activity (active unit: ARHGEF11,ARHGEF12)
Where:
  RhoA,B,C:GDP = complex of RHOA/B/C, GDP
  RHOA/B/C = any of RHOA, RHOC
  RHOA/B/C:GTP = complex of GTP, RHOA/B/C
PMID: 12220504, 12730235, 15210733
Followed by: step 4

Reaction 4: ROCK activation by RHO
Inputs: ROCK1,ROCK2 [cytosol] + RHOA/B/C:GTP [plasma membrane]
Outputs: Activated ROCK:RhoA/B/C:GTP [plasma membrane]
Negative regulators: ROCK1,ROCK2:ROCKi [cytosol]
Where:
  ROCK1,ROCK2 = any of ROCK1, ROCK2
  Activated ROCK:RhoA/B/C:GTP = complex of ROCK1,ROCK2, RHOA/B/C:GTP
  ROCK1,ROCK2:ROCKi = complex of ROCKi, ROCK1,ROCK2
  ROCKi = any of ripasudil, netarsudil
  ripasudil = ripasudil [Guide to Pharmacology:10423]
  netarsudil = netarsudil [Guide to Pharmacology:9322]
PMID: 11283606, 15699075, 8617235, 9920927, 12778124, 11294240, 8816443
Follows, from another pathway: GEFs activate RhoA,B,C; VAV2 is a GEF for Rho/Rac family kinases; VAV3 is a GEF for Rho/Rac family kinases

Reaction 5: ROCK1,2 bind ROCKi
Inputs: ROCKi + ROCK1,ROCK2
Outputs: ROCK1,ROCK2:ROCKi
Compartment: cytosol
PMID: 25414122, 27072905, 30007591

Members (10): ARHGEF11, ARHGEF12, ERBB2, PLXNB1, RHOA, RHOC, RND1, ROCK1, ROCK2, SEMA4D

Name of the pathway: Sema4D induced cell migration and growth-cone collapse
Reactome R-BTA-416572

Part of: Sema4D in semaphorin signaling

PMID: 15818466, 12220504, 18374575, 15210733